Organism: Vaccinium macrocarpon
Source: MapMan bin assignment (PLAZA 5.0)

Genes assigned to this bin (1):
- vmacro09714

MapMan bin: Amino acid metabolism > biosynthesis > aspartate family > aspartate-derived amino acids > isoleucine > threonine reactive imine intermediate deaminase (RidA)
Identifier: 4.1.2.2.8.1
Parent bin: Amino acid metabolism > biosynthesis > aspartate family > aspartate-derived amino acids > isoleucine
